Biosynthesis of various plant secondary metabolites - Yersinia similis
KEGG pathway ysi00999
Organism: Yersinia similis (Prokaryotes > Bacteria > Enterobacteria > Yersinia)
The steps and any description are KEGG's general ones. This genome's genes are matched to them by orthology.
Class: Metabolism > Biosynthesis of other secondary metabolites

[Reactions]
L-Methionine => S-Adenosyl-L-methionine. Orthophosphate + Diphosphate + S-Adenosyl-L-methionine <=> ATP + L-Methionine + H2O (R00177, EC 2.5.1.6). Catalysed by S-adenosylmethionine synthetase: BF17_02315.
cis-beta-D-Glucosyl-2-hydroxycinnamate => cis-2-Hydroxycinnamate. cis-beta-D-Glucosyl-2-hydroxycinnamate + H2O <=> cis-2-Hydroxycinnamate + D-Glucose (R04998, EC 3.2.1.21). Catalysed by beta-glucosidase: BF17_04575, BF17_13800.
3-Dehydroshikimate => 3,5-Dehydroshikimate. 3-Dehydroshikimate + NADP+ <=> 3,5-Dehydroshikimate + NADPH + H+ (R12885, EC 1.1.1.25). Catalysed by shikimate dehydrogenase: BF17_06030.
